Clusters of the STRING functional association network
Organism: Erythranthe guttata

Box H/ACA RNP complex, and Fibrillarin, conserved site: A0A022PQE1, A0A022PUV8, A0A022Q0Y6, A0A022QBR5, A0A022QFI6, A0A022QIT0, A0A022RB55, A0A022RHK3, A0A022RM12, A0A022RW93
Wax biosynthetic process, and Cytochrome P450, E-class, group I: A0A022PR74, A0A022Q0F1, A0A022Q229, A0A022Q4C5, A0A022Q4Q9, A0A022Q5P8, A0A022Q8V9, A0A022Q8X4, A0A022Q8Z9, A0A022Q995, A0A022QAU5, A0A022QC65, A0A022QC70, A0A022QC87, A0A022QCJ4, A0A022QDZ9, A0A022QE84, A0A022QE91, A0A022QE96, A0A022QER1, A0A022QFS3, A0A022QFX4, A0A022QG86, A0A022QIB9, A0A022QM56, A0A022QSC6, A0A022QUB1, A0A022QYV7, A0A022QZ74, A0A022QZF6, A0A022R1D2, A0A022R1R9, A0A022R2D3, A0A022R4I8, A0A022R653, A0A022RDD5, A0A022RJW3, A0A022RK18, A0A022RLK0, A0A022RNQ4, A0A022S295
Mixed, incl. Wax biosynthetic process, and Monoterpene metabolic process: A0A022PR74, A0A022Q0F1, A0A022Q229, A0A022Q4C5, A0A022Q5P8, A0A022Q8V9, A0A022Q8X4, A0A022Q8Z9, A0A022QAU5, A0A022QC65, A0A022QC87, A0A022QCJ4, A0A022QE84, A0A022QFX4, A0A022QG86, A0A022QIB9, A0A022QSC6, A0A022QUB1, A0A022QYV7, A0A022QZF6, A0A022R1D2, A0A022R1R9, A0A022R2D3, A0A022R4I8, A0A022R653, A0A022RDD5, A0A022RJW3, A0A022RK18, A0A022RNQ4, A0A022S295
Mixed, incl. Wax biosynthetic process, and Monoterpene metabolic process: A0A022PR74, A0A022Q0F1, A0A022Q229, A0A022Q5P8, A0A022Q8V9, A0A022Q8X4, A0A022Q8Z9, A0A022QCJ4, A0A022QE84, A0A022QFX4, A0A022QG86, A0A022QIB9, A0A022QSC6, A0A022QUB1, A0A022QYV7, A0A022QZF6, A0A022R1D2, A0A022R1R9, A0A022R4I8, A0A022R653, A0A022RDD5, A0A022RJW3, A0A022RK18, A0A022S295
Mixed, incl. Wax biosynthetic process, and Anthocyanidin reductase activity: A0A022Q229, A0A022QCJ4, A0A022QE84, A0A022QIB9, A0A022QUB1, A0A022QYV7, A0A022R1D2, A0A022R1R9, A0A022R4I8, A0A022R653, A0A022RDD5, A0A022RJW3, A0A022RK18
Mixed, incl. Anthocyanidin reductase activity, and Trans-cinnamate 4-monooxygenase activity: A0A022QCJ4, A0A022QIB9, A0A022R1D2, A0A022R1R9, A0A022RDD5, A0A022RJW3
Box H/ACA snoRNA binding, and Fibrillarin, conserved site: A0A022PUV8, A0A022Q0Y6, A0A022QFI6, A0A022RM12, A0A022RW93
Mixed, incl. Monoterpene metabolic process, and 3-Oxoacyl-[acyl-carrier-protein (ACP)] synthase III: A0A022Q5P8, A0A022Q8V9, A0A022QFX4, A0A022QSC6, A0A022QZF6, A0A022S295
Mixed, incl. Toxin biosynthetic process, and Wax biosynthetic process: A0A022Q4C5, A0A022QAU5, A0A022QC65, A0A022QC87, A0A022R2D3, A0A022RNQ4
Mixed, incl. Saponin metabolic process, and Phytoalexin biosynthetic process: A0A022Q995, A0A022QDZ9, A0A022QE91, A0A022QE96, A0A022QER1, A0A022QFS3, A0A022RLK0
Mixed, incl. Toxin biosynthetic process, and Wax biosynthetic process: A0A022Q8H2, A0A022Q8X7, A0A022QD83, A0A022QPD9, A0A022RAE4
Phytoalexin biosynthetic process, and Cytochrome P450, E-class, group IV: A0A022PNU9, A0A022QG38, A0A022RDF2, A0A022REN6, A0A022RGD5
Mixed, incl. Saponin metabolic process, and Ent-kaurenoate oxidase activity: A0A022PUW2, A0A022PVC0, A0A022PVE5, A0A022PXH1, A0A022Q153, A0A022Q1A5, A0A022Q514, A0A022Q675, A0A022Q9X3, A0A022QA57, A0A022QBD0, A0A022QCT2, A0A022QD21, A0A022QFA4, A0A022QFA8, A0A022QFJ0, A0A022QHL0, A0A022QHZ6, A0A022QK15, A0A022QPI4, A0A022QPT7, A0A022QVX0, A0A022R835, A0A022R9W6, A0A022RDI1, A0A022RE02, A0A022REH9, A0A022RJB6, A0A022RNK3, A0A022RQM9, A0A022RT16, A0A022RYE0
Mixed, incl. Prostaglandin E synthase 2, and Carbonyl reductase [NADPH] 1-like: A0A022PVC0, A0A022PVE5, A0A022PXH1, A0A022Q153, A0A022Q514, A0A022QA57, A0A022QBD0, A0A022QFA8, A0A022QFJ0, A0A022QHL0, A0A022QVX0, A0A022R9W6, A0A022REH9, A0A022RNK3, A0A022RT16
Mixed, incl. Prostaglandin E synthase 2, and Carbonyl reductase [NADPH] 1-like: A0A022PVC0, A0A022PVE5, A0A022Q153, A0A022QBD0, A0A022QHL0, A0A022R9W6, A0A022REH9, A0A022RNK3
Ent-kaurenoate oxidase activity, and Saponin metabolic process: A0A022QCT2, A0A022QD21, A0A022QHZ6, A0A022QK15, A0A022R835, A0A022RDI1, A0A022RE02, A0A022RJB6, A0A022RQM9, A0A022RYE0
Ent-kaurenoate oxidase activity, and Saponin metabolic process: A0A022QHZ6, A0A022QK15, A0A022RJB6, A0A022RQM9, A0A022RYE0
Diterpenoid biosynthesis: A0A022Q704, A0A022Q926, A0A022QB64, A0A022RT17, A0A022RX31
Mixed, incl. Response to insect, and Toxin biosynthetic process: A0A022Q8B7, A0A022QBF8, A0A022R1Z4, A0A022RXD7, A0A022RYN2
Brassinosteroid homeostasis, and Cytochrome P450, conserved site: A0A022PRM8, A0A022Q055, A0A022Q063, A0A022QC85, A0A022QQG5, A0A022QW83, A0A022QYJ5, A0A022RBY1
Mixed, incl. Sugar transporter ERD6/Tret1-like, and Alkane 1-monooxygenase activity: A0A022QSF7, A0A022QX49, A0A022QXF0, A0A022RAF6, A0A022RUX6
Isoflavonoid biosynthesis, and Dimerisation domain: A0A022PVT7, A0A022Q6Q7, A0A022QAE0, A0A022QF90, A0A022QPV5, A0A022QQ03, A0A022RTY1, A0A022RWY5, A0A022RXP9, A0A022RZR9
Dimerisation domain, and Isoflavonoid biosynthesis: A0A022PVT7, A0A022QPV5, A0A022QQ03, A0A022RTY1, A0A022RXP9
Stilbenoid, diarylheptanoid and gingerol biosynthesis, and 4-coumarate-CoA ligase activity: A0A022PQ63, A0A022PSU7, A0A022PWI0, A0A022PY07, A0A022PY82, A0A022PYU0, A0A022PZM0, A0A022PZR4, A0A022Q1R8, A0A022Q5E1, A0A022Q784, A0A022Q7D0, A0A022Q7E3, A0A022Q7R0, A0A022Q936, A0A022Q9G7, A0A022Q9I7, A0A022QAB9, A0A022QAG2, A0A022QBD7, A0A022QBG2, A0A022QDJ2, A0A022QEE1, A0A022QF34, A0A022QGX0, A0A022QTM1, A0A022QY77, A0A022QZY9, A0A022R2M9, A0A022R2S5, A0A022R3F1, A0A022R3T4, A0A022R764, A0A022R7W9, A0A022R965, A0A022R9E4, A0A022R9E9, A0A022R9F1, A0A022RAI2, A0A022RBM1, A0A022REC2, A0A022REL2, A0A022RJ33, A0A022RJ65, A0A022RM97, A0A022RNN8, A0A022RPR2, A0A022RQY2, A0A022RRD0, A0A022RRQ3, A0A022RSE4, A0A022RT44, A0A022RTH3, A0A022RUR2, A0A022RVC5, A0A022RZE7, A0A022S092, A0A022S2B6, A0A022S335
Stilbenoid, diarylheptanoid and gingerol biosynthesis, and 4-coumarate-CoA ligase activity: A0A022PQ63, A0A022PSU7, A0A022PWI0, A0A022PY82, A0A022PZM0, A0A022PZR4, A0A022Q1R8, A0A022Q5E1, A0A022Q784, A0A022Q7D0, A0A022Q7E3, A0A022Q7R0, A0A022Q936, A0A022Q9G7, A0A022Q9I7, A0A022QAB9, A0A022QAG2, A0A022QBD7, A0A022QBG2, A0A022QDJ2, A0A022QEE1, A0A022QF34, A0A022QTM1, A0A022QY77, A0A022QZY9, A0A022R2M9, A0A022R2S5, A0A022R3F1, A0A022R3T4, A0A022R764, A0A022R7W9, A0A022R965, A0A022R9E4, A0A022R9E9, A0A022RAI2, A0A022RBM1, A0A022REC2, A0A022REL2, A0A022RJ33, A0A022RJ65, A0A022RM97, A0A022RPR2, A0A022RQY2, A0A022RRD0, A0A022RRQ3, A0A022RSE4, A0A022RT44, A0A022RTH3, A0A022RUR2, A0A022RVC5, A0A022RZE7, A0A022S092, A0A022S2B6, A0A022S335
Mixed, incl. Ras GTPase GNL1-like, and Translation initiation factor 6: A0A022PV83, A0A022Q2A3, EIF6, A0A022QBM0, A0A022QFM9, A0A022QRR3, A0A022QYR9, A0A022R1J1, A0A022R6C4, EIF6-2
Stilbenoid, diarylheptanoid and gingerol biosynthesis, and 4-coumarate-CoA ligase activity: A0A022PQ63, A0A022PSU7, A0A022PWI0, A0A022PY82, A0A022PZM0, A0A022PZR4, A0A022Q1R8, A0A022Q5E1, A0A022Q784, A0A022Q7D0, A0A022Q7E3, A0A022Q7R0, A0A022Q9G7, A0A022Q9I7, A0A022QAB9, A0A022QAG2, A0A022QBD7, A0A022QBG2, A0A022QDJ2, A0A022QEE1, A0A022QF34, A0A022QTM1, A0A022QY77, A0A022QZY9, A0A022R2M9, A0A022R764, A0A022R7W9, A0A022R965, A0A022R9E4, A0A022R9E9, A0A022RAI2, A0A022RBM1, A0A022REC2, A0A022REL2, A0A022RJ33, A0A022RJ65, A0A022RM97, A0A022RPR2, A0A022RQY2, A0A022RRD0, A0A022RRQ3, A0A022RSE4, A0A022RTH3, A0A022RUR2, A0A022RVC5, A0A022RZE7, A0A022S092, A0A022S2B6, A0A022S335
Stilbenoid, diarylheptanoid and gingerol biosynthesis, and 4-coumarate-CoA ligase activity: A0A022PSU7, A0A022PWI0, A0A022PZM0, A0A022PZR4, A0A022Q1R8, A0A022Q5E1, A0A022Q784, A0A022Q7D0, A0A022Q7E3, A0A022Q7R0, A0A022Q9G7, A0A022Q9I7, A0A022QAB9, A0A022QAG2, A0A022QBD7, A0A022QBG2, A0A022QDJ2, A0A022QEE1, A0A022QF34, A0A022QTM1, A0A022R2M9, A0A022R764, A0A022R7W9, A0A022R965, A0A022R9E4, A0A022R9E9, A0A022RAI2, A0A022RBM1, A0A022REC2, A0A022REL2, A0A022RJ65, A0A022RM97, A0A022RPR2, A0A022RQY2, A0A022RRD0, A0A022RRQ3, A0A022RSE4, A0A022RTH3, A0A022RUR2, A0A022RVC5, A0A022RZE7, A0A022S092, A0A022S2B6, A0A022S335
Stilbenoid, diarylheptanoid and gingerol biosynthesis, and 4-coumarate-CoA ligase activity: A0A022PSU7, A0A022PWI0, A0A022PZM0, A0A022PZR4, A0A022Q1R8, A0A022Q5E1, A0A022Q784, A0A022Q7D0, A0A022Q7E3, A0A022Q7R0, A0A022Q9G7, A0A022Q9I7, A0A022QAB9, A0A022QAG2, A0A022QBD7, A0A022QBG2, A0A022QDJ2, A0A022QEE1, A0A022QF34, A0A022QTM1, A0A022R764, A0A022R7W9, A0A022R9E9, A0A022RAI2, A0A022RBM1, A0A022REL2, A0A022RM97, A0A022RPR2, A0A022RQY2, A0A022RRD0, A0A022RRQ3, A0A022RSE4, A0A022RTH3, A0A022RUR2, A0A022RVC5, A0A022RZE7, A0A022S092, A0A022S335
Mixed, incl. Hydroxycinnamoyltransferase activity, and Acyl chain remodeling of DAG and TAG: A0A022PSU7, A0A022PZM0, A0A022Q1R8, A0A022Q5E1, A0A022Q9G7, A0A022QAB9, A0A022QAG2, A0A022QBG2, A0A022QEE1, A0A022QF34, A0A022R764, A0A022REL2, A0A022RPR2, A0A022RQY2, A0A022RRD0, A0A022RVC5, A0A022S092, A0A022S335
Mixed, incl. Acyl chain remodeling of DAG and TAG, and 4-coumarate-CoA ligase activity: A0A022PZM0, A0A022Q9G7, A0A022QAB9, A0A022QAG2, A0A022QBG2, A0A022QEE1, A0A022QF34, A0A022R764, A0A022REL2, A0A022RPR2, A0A022RRD0, A0A022S092, A0A022S335
decanoate-CoA ligase activity, and Acyl chain remodeling of DAG and TAG: A0A022QAG2, A0A022QBG2, A0A022RRD0, A0A022S092, A0A022S335
Mixed, incl. Ras GTPase GNL1-like, and Translation initiation factor 6: A0A022PV83, A0A022QYR9, A0A022R1J1, A0A022R6C4, EIF6-2
Mixed, incl. Hydroxycinnamoyltransferase activity, and 4-coumarate-CoA ligase activity: A0A022PZR4, A0A022Q784, A0A022Q7D0, A0A022Q7E3, A0A022Q7R0, A0A022Q9I7, A0A022QBD7, A0A022QDJ2, A0A022QTM1, A0A022R7W9, A0A022R9E9, A0A022RAI2, A0A022RBM1, A0A022RM97, A0A022RRQ3, A0A022RTH3, A0A022RUR2, A0A022RZE7
Mixed, incl. O-hydroxycinnamoyltransferase activity, and O-methyltransferase: A0A022PZR4, A0A022Q784, A0A022Q7D0, A0A022Q7E3, A0A022Q7R0, A0A022Q9I7, A0A022QBD7, A0A022QTM1, A0A022R7W9, A0A022RM97, A0A022RRQ3, A0A022RUR2
Mixed, incl. O-methyltransferase, and decanoate-CoA ligase activity: A0A022Q784, A0A022Q7R0, A0A022Q9I7, A0A022RM97, A0A022RRQ3, A0A022RUR2
O-hydroxycinnamoyltransferase activity, and 4-coumarate-CoA ligase activity: A0A022PZR4, A0A022Q7D0, A0A022Q7E3, A0A022QBD7, A0A022QTM1, A0A022R7W9
Flavonoid biosynthetic process, and Brassinosteroid biosynthesis: A0A022PRI8, A0A022PY92, A0A022Q1T9, A0A022Q2A1, A0A022Q2S4, A0A022Q318, A0A022Q3N4, A0A022Q3N9, A0A022Q422, A0A022Q539, A0A022Q5S5, A0A022Q677, A0A022Q697, A0A022Q7E7, A0A022Q7F9, A0A022Q7S1, A0A022Q7X0, A0A022QAY5, A0A022QC13, A0A022QDT6, A0A022QH61, A0A022QN05, A0A022QTE3, A0A022QU16, A0A022QUV2, A0A022QX26, A0A022QYT5, A0A022R229, A0A022R6A3, A0A022R892, A0A022R8U6, A0A022R996, A0A022RFK7, A0A022RHM3, A0A022RLR4, A0A022RQZ9, A0A022RTW3, A0A022RW00
Flavonoid biosynthetic process, and Brassinosteroid biosynthesis: A0A022PRI8, A0A022PY92, A0A022Q1T9, A0A022Q2A1, A0A022Q2S4, A0A022Q318, A0A022Q3N4, A0A022Q3N9, A0A022Q422, A0A022Q539, A0A022Q5S5, A0A022Q677, A0A022Q697, A0A022Q7E7, A0A022Q7F9, A0A022Q7S1, A0A022QAY5, A0A022QDT6, A0A022QN05, A0A022QTE3, A0A022QX26, A0A022QYT5, A0A022R229, A0A022R6A3, A0A022R892, A0A022R8U6, A0A022R996, A0A022RFK7, A0A022RHM3, A0A022RLR4, A0A022RQZ9, A0A022RTW3, A0A022RW00
Flavonoid biosynthetic process: A0A022PRI8, A0A022Q2S4, A0A022Q697, A0A022Q7F9, A0A022QN05, A0A022QTE3, A0A022QYT5, A0A022R229, A0A022R6A3, A0A022R892, A0A022R8U6, A0A022R996, A0A022RFK7, A0A022RHM3, A0A022RLR4, A0A022RQZ9
